Nucleotide interconversion in Enterobacter cloacae ERR2221156
Subsystem of AGORA2 Enterobacter cloacae ERR2221156, a genome-scale metabolic model of Enterobacter cloacae ERR2221156, version 2.01. It holds 68 reactions and 41 genes.

1. 2,3-Cyclic UMP 3-nucleotidohydrolase, EC 3.1.4.16
   2,3-cyclic UMP(1-) + H2O → 3-UMP(2-) + H+  (cytosol)
   Genes: ERR2221156.contigs.RAST.CDS.1000

2. 2,3-Cyclic CMP 3-nucleotidohydrolase, EC 3.1.4.16
   2,3-Cyclic CMP + H2O → 3-cmp + H+  (cytosol)
   Genes: ERR2221156.contigs.RAST.CDS.1000

3. 2,3-Cyclic AMP 3-nucleotidohydrolase, EC 3.1.4.16
   2,3-Cyclic AMP + H2O → 3-AMP(2-) + H+  (cytosol)
   Genes: ERR2221156.contigs.RAST.CDS.1000

4. 2,3-Cyclic GMP 3-nucleotidohydrolase, EC 3.1.4.16
   2,3-Cyclic GMP + H2O → 3-GMP + H+  (cytosol)
   Genes: ERR2221156.contigs.RAST.CDS.1000

5. Adenylate Kinase, EC 2.7.4.3
   AMP + ATP ⇌ 2 ADP  (cytosol)
   Genes: ERR2221156.contigs.RAST.CDS.3013

6. adenylate kinase (Inorganic triphosphate), EC 2.7.4.3
   AMP + triphosphate(5-) ⇌ ADP + Diphosphate  (cytosol)
   Genes: ERR2221156.contigs.RAST.CDS.3013

7. Adenylate Cyclase, EC 4.6.1.1
   ATP → 3,5-cyclic AMP(1-) + Diphosphate  (cytosol)
   Genes: (ERR2221156.contigs.RAST.CDS.4556 or ERR2221156.contigs.RAST.CDS.1571) or (ERR2221156.contigs.RAST.CDS.1571 or ERR2221156.contigs.RAST.CDS.4556)

8. ADPribose Diphosphatase, EC 3.6.1.13
   ADPribose + H2O → AMP + 2 H+ + alpha-D-Ribose 5-phosphate  (cytosol)
   Genes: ERR2221156.contigs.RAST.CDS.4542

9. AMP nucleosidase, EC 3.2.2.4
   AMP + H2O → Adenine + alpha-D-Ribose 5-phosphate  (cytosol)
   Genes: ERR2221156.contigs.RAST.CDS.4063

10. adenine deaminase, EC 3.5.4.2
   Adenine + H2O + H+ → Hypoxanthine + Ammonium  (cytosol)
   Genes: ERR2221156.contigs.RAST.CDS.3969

11. Purine-Nucleoside Phosphorylase (Adenosine), EC 2.4.2.1
   Adenosine + phosphate ⇌ Adenine + alpha-D-Ribose 1-phosphate  (cytosol)
   Genes: ERR2221156.contigs.RAST.CDS.1210 or ERR2221156.contigs.RAST.CDS.1322

12. Purine-Nucleoside Phosphorylase (Xanthosine), EC 2.4.2.-, 2.4.2.1
   phosphate + xanthosine ⇌ alpha-D-Ribose 1-phosphate + Xanthine  (cytosol)
   Genes: ERR2221156.contigs.RAST.CDS.1210 or ERR2221156.contigs.RAST.CDS.1322

13. Ap4A hydrolase, EC 3.6.1.41
   P(1),P(4)-bis(5-adenosyl) tetraphosphate(4-) + H2O → 2 ADP + 2 H+  (cytosol)
   Genes: ERR2221156.contigs.RAST.CDS.2246

14. 3, 5-Bisphosphate Nucleotidase, EC 3.1.3.7, 3.1.3.97
   H2O + adenosine 3,5-bismonophosphate(4-) → AMP + phosphate  (cytosol)
   Genes: ERR2221156.contigs.RAST.CDS.1001

15. ATPcytidine 5-Phosphotransferase, EC 2.7.1.213, 2.7.1.48
   ATP + Cytidine → ADP + CMP + H+  (cytosol)
   Genes: ERR2221156.contigs.RAST.CDS.4005

16. cytidine kinase (GTP), EC 2.7.1.213, 2.7.1.48
   Cytidine + GTP → CMP + GDP + H+  (cytosol)
   Genes: ERR2221156.contigs.RAST.CDS.4005

17. Cytidylate Kinase (CMP), EC 2.7.4.14, 2.7.4.25
   ATP + CMP ⇌ ADP + CDP  (cytosol)
   Genes: ERR2221156.contigs.RAST.CDS.2064

18. Nucleoside-Diphosphate Kinase (ATP:CDP), EC 2.7.4.6
   ATP + CDP ⇌ ADP + CTP  (cytosol)
   Genes: ERR2221156.contigs.RAST.CDS.2818

19. dCTP deaminase, EC 3.5.4.13
   CTP + H2O + H+ → Ammonium + UTP  (cytosol)
   Genes: ERR2221156.contigs.RAST.CDS.4006

20. CTP Synthase (NH3), EC 6.3.4.2
   ATP + Ammonium + UTP → ADP + CTP + 2 H+ + phosphate  (cytosol)
   Genes: ERR2221156.contigs.RAST.CDS.3360 or ERR2221156.contigs.RAST.CDS.3706

21. ribonucleoside-triphosphate reductase (CTP), EC 1.17.4.2
   CTP + Reduced thioredoxin → dCTP + H2O + Oxidized thioredoxin  (cytosol)
   Genes: ERR2221156.contigs.RAST.CDS.2888

22. dCTP deaminase, EC 3.5.4.13
   dCTP + H2O + H+ → dUTP + Ammonium  (cytosol)
   Genes: ERR2221156.contigs.RAST.CDS.4006

23. Nucleoside-Diphosphate Kinase (ATP:dUDP), EC 2.7.4.6
   ATP + dUDP ⇌ ADP + dUTP  (cytosol)
   Genes: ERR2221156.contigs.RAST.CDS.2818

24. Nucleoside-Diphosphate Kinase (ATP:dCDP), EC 2.7.4.6
   ATP + dCDP ⇌ ADP + dCTP  (cytosol)
   Genes: ERR2221156.contigs.RAST.CDS.2818

25. UTPcytidine 5-phosphotransferase, EC 2.7.1.48
   Cytidine + UTP → CMP + H+ + UDP  (cytosol)
   Genes: ERR2221156.contigs.RAST.CDS.4005

26. Nucleoside-Diphosphate Kinase (ATP:UDP), EC 2.7.4.6
   ATP + UDP ⇌ ADP + UTP  (cytosol)
   Genes: ERR2221156.contigs.RAST.CDS.2818

27. ribonucleoside-triphosphate reductase (UTP), EC 1.17.4.2
   Reduced thioredoxin + UTP → dUTP + H2O + Oxidized thioredoxin  (cytosol)
   Genes: ERR2221156.contigs.RAST.CDS.2888

28. Ribonucleoside-Diphosphate Reductase (CDP), EC 1.17.4.1
   CDP + Reduced thioredoxin → dCDP + H2O + Oxidized thioredoxin  (cytosol)
   Genes: ERR2221156.contigs.RAST.CDS.2531 or (ERR2221156.contigs.RAST.CDS.3298 and ERR2221156.contigs.RAST.CDS.3297 and ERR2221156.contigs.RAST.CDS.3296) or ERR2221156.contigs.RAST.CDS.2530

29. Cytidylate Kinase (dCMP), EC 2.7.4.13, 2.7.4.14, 2.7.4.25
   ATP + dCMP ⇌ ADP + dCDP  (cytosol)
   Genes: ERR2221156.contigs.RAST.CDS.2064

30. Deoxyguanylate Kinase (dGMP:ATP), EC 2.7.4.12, 2.7.4.13, 2.7.4.8
   ATP + dGMP ⇌ ADP + dGDP  (cytosol)
   Genes: ERR2221156.contigs.RAST.CDS.1491 or ERR2221156.contigs.RAST.CDS.1903

31. Nucleoside-Diphosphate Kinase (ATP:dGDP), EC 2.7.4.6
   ATP + dGDP ⇌ ADP + dGTP  (cytosol)
   Genes: ERR2221156.contigs.RAST.CDS.2818

32. Deoxyuridine Kinase (ATP:Deoxyuridine), EC 2.7.1.145, 2.7.1.21
   ATP + Deoxyuridine → ADP + dUMP + H+  (cytosol)
   Genes: ERR2221156.contigs.RAST.CDS.3525

33. Thymidylate Synthase, EC 2.1.1.45
   dUMP + 5,10-Methylenetetrahydrofolate → 7,8-Dihydrofolate + dTMP  (cytosol)
   Genes: ERR2221156.contigs.RAST.CDS.3323

34. DTMP Kinase, EC 2.7.4.12, 2.7.4.13, 2.7.4.9
   ATP + dTMP → ADP + dTDP  (cytosol)
   Genes: ERR2221156.contigs.RAST.CDS.776

35. Nucleoside-Diphosphate Kinase (ATP:dTDP), EC 2.7.4.6
   ATP + dTDP ⇌ ADP + dTTP  (cytosol)
   Genes: ERR2221156.contigs.RAST.CDS.2818

36. Deoxyuridine Phosphorylase, EC 2.4.2.1, 2.4.2.2, 2.4.2.3, 2.4.2.4
   Deoxyuridine + phosphate ⇌ 2-Deoxy-D-ribose 1-phosphate + uracil  (cytosol)
   Genes: ERR2221156.contigs.RAST.CDS.1322 or ERR2221156.contigs.RAST.CDS.1210

37. guanosine-5-triphosphate,3-diphosphate diphosphatase, EC 3.6.1.40
   Guanosine 3-diphosphate 5-triphosphate + H2O → H+ + phosphate + Guanosine 3,5-bis(diphosphate)  (cytosol)
   Genes: ERR2221156.contigs.RAST.CDS.1551

38. guanosine-3,5-bis(diphosphate) 3-diphosphatase, EC 3.1.7.2
   H2O + Guanosine 3,5-bis(diphosphate) → GDP + Diphosphate  (cytosol)
   Genes: ERR2221156.contigs.RAST.CDS.1905 or ERR2221156.contigs.RAST.CDS.3358

39. Inosine hydrolase, EC 3.2.2.8
   H2O + Inosine → Hypoxanthine + D-ribose  (cytosol)
   Genes: ERR2221156.contigs.RAST.CDS.596

40. Nucleoside-Diphosphate Kinase (ATP:GDP), EC 2.7.4.6
   ATP + GDP ⇌ ADP + GTP  (cytosol)
   Genes: ERR2221156.contigs.RAST.CDS.2818

41. 5-Nucleotidase (dAMP), EC 3.1.3.5, 3.1.3.89
   dAMP(2-) + H2O → 2-deoxyadenosine + phosphate  (cytosol)
   Genes: ERR2221156.contigs.RAST.CDS.3008

42. Deoxyadenosine Deaminase, EC 3.5.4.4
   2-deoxyadenosine + H2O + H+ → Deoxyinosine + Ammonium  (cytosol)
   Genes: ERR2221156.contigs.RAST.CDS.3885

43. 5-Nucleotidase (AMP), EC 3.1.3.5
   AMP + H2O → Adenosine + phosphate  (cytosol)
   Genes: ERR2221156.contigs.RAST.CDS.3008

44. 5-Nucleotidase (dGMP), EC 3.1.3.5, 3.1.3.89
   dGMP + H2O → Deoxyguanosine + phosphate  (cytosol)
   Genes: ERR2221156.contigs.RAST.CDS.3008

45. Ribonucleoside-Diphosphate Reductase (ADP), EC 1.17.4.1
   ADP + Reduced thioredoxin → dADP + H2O + Oxidized thioredoxin  (cytosol)
   Genes: ERR2221156.contigs.RAST.CDS.2531 or (ERR2221156.contigs.RAST.CDS.3296 and ERR2221156.contigs.RAST.CDS.3297 and ERR2221156.contigs.RAST.CDS.3298) or ERR2221156.contigs.RAST.CDS.2530

46. guanylate kinase (GMPdATP), EC 2.7.4.8
   dATP + GMP ⇌ dADP + GDP  (cytosol)
   Genes: ERR2221156.contigs.RAST.CDS.1903 or ERR2221156.contigs.RAST.CDS.1491

47. Nucleoside-Diphosphate Kinase (ATP:dADP), EC 2.7.4.6
   ATP + dADP ⇌ ADP + dATP  (cytosol)
   Genes: ERR2221156.contigs.RAST.CDS.2818

48. ATP:AMP Phosphotransferase Ec:2.7.4.11
   ATP + dAMP(2-) ⇌ ADP + dADP  (cytosol)
   Genes: ERR2221156.contigs.RAST.CDS.3013

49. Ribonucleoside-Diphosphate Reductase (GDP), EC 1.17.4.1
   GDP + Reduced thioredoxin → dGDP + H2O + Oxidized thioredoxin  (cytosol)
   Genes: ERR2221156.contigs.RAST.CDS.2531 or (ERR2221156.contigs.RAST.CDS.3297 and ERR2221156.contigs.RAST.CDS.3298 and ERR2221156.contigs.RAST.CDS.3296) or ERR2221156.contigs.RAST.CDS.2530

50. Ribonucleoside-Diphosphate Reductase (UDP), EC 1.17.4.1
   Reduced thioredoxin + UDP → dUDP + H2O + Oxidized thioredoxin  (cytosol)
   Genes: ERR2221156.contigs.RAST.CDS.2531 or (ERR2221156.contigs.RAST.CDS.3296 and ERR2221156.contigs.RAST.CDS.3297 and ERR2221156.contigs.RAST.CDS.3298) or ERR2221156.contigs.RAST.CDS.2530

51. ribonucleoside-triphosphate reductase (ATP), EC 1.17.4.2
   ATP + Reduced thioredoxin → dATP + H2O + Oxidized thioredoxin  (cytosol)
   Genes: ERR2221156.contigs.RAST.CDS.2888

52. ribonucleoside-triphosphate reductase (GTP), EC 1.17.4.2
   GTP + Reduced thioredoxin → dGTP + H2O + Oxidized thioredoxin  (cytosol)
   Genes: ERR2221156.contigs.RAST.CDS.2888

53. Sulfate Adenylyltransferase, EC 2.7.7.4
   ATP + H+ + sulfate → 5-adenylyl sulfate(2-) + Diphosphate  (cytosol)
   Genes: ERR2221156.contigs.RAST.CDS.3375 or ERR2221156.contigs.RAST.CDS.3376

54. Adenylyl-Sulfate Kinase, EC 2.7.1.25
   5-adenylyl sulfate(2-) + ATP → ADP + H+ + Phosphoadenosine phosphosulfate  (cytosol)
   Genes: ERR2221156.contigs.RAST.CDS.3377

55. Thymidine Kinase (ATP:Thymidine), EC 2.7.1.145, 2.7.1.21
   ATP + Thymidine → ADP + dTMP + H+  (cytosol)
   Genes: ERR2221156.contigs.RAST.CDS.3525

56. UMP Kinase, EC 2.7.4.14, 2.7.4.22, 2.7.4.4
   ATP + UMP ⇌ ADP + UDP  (cytosol)

57. Adenylosuccinate Synthase, EC 6.3.4.4
   L-aspartate + GTP + IMP → N6-(1,2-Dicarboxyethyl)-AMP + GDP + 2 H+ + phosphate  (cytosol)
   Genes: ERR2221156.contigs.RAST.CDS.965

58. ITPcytidine 5-phosphotransferase, EC 2.7.4.14
   Cytidine + ITP(3-) → CMP + H+ + IDP(3-)  (cytosol)
   Genes: ERR2221156.contigs.RAST.CDS.2064

59. Nucleoside-Diphosphate Kinase (ATP:IDP), EC 2.7.4.6
   ATP + IDP(3-) ⇌ ADP + ITP(3-)  (cytosol)
   Genes: ERR2221156.contigs.RAST.CDS.2818

60. Guanylate Kinase (GMP:ATP), EC 2.7.4.8
   ATP + GMP ⇌ ADP + GDP  (cytosol)
   Genes: ERR2221156.contigs.RAST.CDS.1903 or ERR2221156.contigs.RAST.CDS.1491

61. GMP Reductase, EC 1.7.1.7
   GMP + 2 H+ + NADPH → IMP + NADP+ + Ammonium  (cytosol)
   Genes: ERR2221156.contigs.RAST.CDS.2299

62. IMP Dehydrogenase, EC 1.1.1.205
   H2O + IMP + NAD+ → H+ + NADH + Xanthosine 5-phosphate  (cytosol)
   Genes: ERR2221156.contigs.RAST.CDS.2804

63. GMP Synthase, EC 6.3.5.2
   ATP + L-glutamine + H2O + Xanthosine 5-phosphate → AMP + L-glutamate + GMP + 2 H+ + Diphosphate  (cytosol)

64. 5-Nucleotidase (GMP), EC 3.1.3.5
   GMP + H2O → Guanosine + phosphate  (cytosol)
   Genes: ERR2221156.contigs.RAST.CDS.3008

65. Guanosine ribohydrolase, EC 3.2.2.1
   Guanosine + H2O → Guanine + D-ribose  (cytosol)
   Genes: ERR2221156.contigs.RAST.CDS.596

66. guanosine kinase, EC 2.7.1.73
   ATP + Guanosine → ADP + GMP + H+  (cytosol)
   Genes: ERR2221156.contigs.RAST.CDS.3011

67. 5-Nucleotidase (XMP), EC 3.1.3.5
   H2O + Xanthosine 5-phosphate → phosphate + xanthosine  (cytosol)
   Genes: ERR2221156.contigs.RAST.CDS.3008

68. Xanthosine hydrolase, EC 3.2.2.8
   H2O + xanthosine → D-ribose + Xanthine  (cytosol)
   Genes: ERR2221156.contigs.RAST.CDS.596

Genes: ERR2221156.contigs.RAST.CDS.1000, ERR2221156.contigs.RAST.CDS.3969, ERR2221156.contigs.RAST.CDS.3013, ERR2221156.contigs.RAST.CDS.4556, ERR2221156.contigs.RAST.CDS.1571, ERR2221156.contigs.RAST.CDS.4542, ERR2221156.contigs.RAST.CDS.3377, ERR2221156.contigs.RAST.CDS.965, ERR2221156.contigs.RAST.CDS.4063, ERR2221156.contigs.RAST.CDS.2246, ERR2221156.contigs.RAST.CDS.1001, ERR2221156.contigs.RAST.CDS.3360, ERR2221156.contigs.RAST.CDS.3706, ERR2221156.contigs.RAST.CDS.4005, ERR2221156.contigs.RAST.CDS.2064, ERR2221156.contigs.RAST.CDS.3885, ERR2221156.contigs.RAST.CDS.4006, ERR2221156.contigs.RAST.CDS.1491, ERR2221156.contigs.RAST.CDS.1903, ERR2221156.contigs.RAST.CDS.776, ERR2221156.contigs.RAST.CDS.3525, ERR2221156.contigs.RAST.CDS.1322, ERR2221156.contigs.RAST.CDS.1210, ERR2221156.contigs.RAST.CDS.2299, ERR2221156.contigs.RAST.CDS.596, ERR2221156.contigs.RAST.CDS.3011, ERR2221156.contigs.RAST.CDS.1551, ERR2221156.contigs.RAST.CDS.2804, ERR2221156.contigs.RAST.CDS.2818, ERR2221156.contigs.RAST.CDS.3008, ERR2221156.contigs.RAST.CDS.1905, ERR2221156.contigs.RAST.CDS.3358, ERR2221156.contigs.RAST.CDS.2531, ERR2221156.contigs.RAST.CDS.3296, ERR2221156.contigs.RAST.CDS.3297, ERR2221156.contigs.RAST.CDS.3298, ERR2221156.contigs.RAST.CDS.2530, ERR2221156.contigs.RAST.CDS.2888, ERR2221156.contigs.RAST.CDS.3375, ERR2221156.contigs.RAST.CDS.3376, ERR2221156.contigs.RAST.CDS.3323